Organism: Lonicera japonica
Source: MapMan bin assignment (PLAZA 5.0)

Genes assigned to this bin (4):
Lju41C9T1, Lj5A107G96, Lj1A1082T64, Lj4A114T78

MapMan bin: Protein modification > phosphorylation > CAMK protein kinase superfamily > SNF1-related SnRK1 kinase complex > catalytic subunit alpha
Identifier: 18.4.5.1.1
Parent bin: Protein modification > phosphorylation > CAMK protein kinase superfamily > SNF1-related SnRK1 kinase complex
